Target: Mtm1
Organism: Mus musculus (translated from human by orthology)
Evidence: text mining, prediction, high-throughput screens or automatic expansion of pathway diagrams; not curated as such by hand
Identifier: Q9Z2C5
Protein name: Myotubularin

Text-mined or predicted regulation:
- Transcription factors without a cited paper, each regulates transcription of Mtm1: Cebpa, Ctcf, E2f1, Ets1, Fos, Foxa1, Gata3, Hnf4a, Tfap2c [PAZAR, DoRothEA confidence D]; Lef1, Thap11, Usf2 [ReMap, DoRothEA confidence D]